Path2Models BMID000000141715: Galactose metabolism
Organism: Caldicellulosiruptor owensensis (strain ATCC 700167 / DSM 13100 / OL)
26 reactions and 24 genes.
The model assigns no subsystems; reactions are grouped by the KEGG pathway of their KEGG reaction, so a group may be only a fragment of its pathway. Arrows are two-way because the pipeline did not curate directions.

reaction | equation | compartment | EC | gene rule | PMID
MNXR14890_i: ATP:alpha-D-glucose 6-phosphotransferase | H(+) + alpha-D-glucose 6-phosphate(2-) + ADP ⇌ ATP + alpha-D-glucose | intracellular | 2.7.1.1, 2.7.1.2 | Calow_0407 | -
MNXR14892_i: alpha-D-Glucose 6-phosphate phosphohydrolase | H2O + alpha-D-glucose 6-phosphate(2-) ⇌ phosphate + alpha-D-glucose | intracellular | 3.1.3.9 | Calow_0407 | -
MNXR37123_i: UTP:alpha-D-glucose-1-phosphate uridylyltransferase | H(+) + diphosphate(3-) + UDP-D-glucose(2-) ⇌ H(+) + UTP (3-) + alpha-D-glucose 1-phosphate(2-) | intracellular | 2.7.7.9 | Calow_0964 or MetaCyc_GHVV_982_MONOMER | -
MNXR56013_i: UDP-glucose:alpha-D-galactose-1-phosphate uridylyltransferase | alpha-D-galactose 1-phosphate(2-) + UDP-D-glucose(2-) ⇌ alpha-D-glucose 1-phosphate(2-) + UDP-alpha-D-galactose | intracellular | 2.7.7.12 | Calow_0746 or MetaCyc_GHVV_761_MONOMER | -
MNXR34277_i: alpha-D-Glucose 1-phosphate 1,6-phosphomutase | alpha-D-glucose 6-phosphate(2-) ⇌ alpha-D-glucose 1-phosphate(2-) | intracellular | 5.4.2.10, 5.4.2.2, 5.4.2.5, 5.4.2.6, 5.4.2.8 | MetaCyc_GHVV_1532_MONOMER or MetaCyc_GHVV_1768_MONOMER | -
MNXR55998_i: UDP-glucose 4-epimerase | UDP-D-glucose(2-) ⇌ UDP-alpha-D-galactose | intracellular | 5.1.3.2 | Calow_0748 or Calow_0961 or MetaCyc_GHVV_763_MONOMER | -
MNXR55540_i: UTP:alpha-D-galactose-1-phosphate uridylyltransferase | H(+) + diphosphate(3-) + UDP-alpha-D-galactose ⇌ H(+) + UTP (3-) + alpha-D-galactose 1-phosphate(2-) | intracellular | 2.7.7.10 | Calow_0746 | -
MNXR32659_i: ATP:D-galactose 1-phosphotransferase | H(+) + alpha-D-galactose 1-phosphate(2-) + ADP ⇌ ATP + D-galactopyranose | intracellular | 2.7.1.6 | Calow_0747 | -
MNXR35877_i: R03634 | raffinose + D-galactopyranose ⇌ stachyose + H2O | intracellular | 3.2.1.22 | Calow_0333 or Calow_0927 or Calow_1700 or Calow_1763 | -
MNXR59878_i: R05549 | melibiose + D-galactopyranose ⇌ manninotriose + H2O | intracellular | 3.2.1.22 | Calow_0333 or Calow_0927 or Calow_1700 or Calow_1763 | -
MNXR32322_i: Raffinose galactohydrolase | H2O + raffinose ⇌ sucrose + D-galactopyranose | intracellular | 3.2.1.22 | Calow_0333 or Calow_0927 or Calow_1700 or Calow_1763 | -
MNXR31560_i: Galactosylglycerol galactohydrolase | H2O + 3-beta-D-galactosyl-sn-glycerol ⇌ alditol + D-galactopyranose | intracellular | 3.2.1.22 | Calow_0333 or Calow_0927 or Calow_1700 or Calow_1763 | -
MNXR31168_i: Epimelibiose galactohydrolase | H2O + Epimelibiose ⇌ D-mannopyranose + D-galactopyranose | intracellular | 3.2.1.22 | Calow_0333 or Calow_0927 or Calow_1700 or Calow_1763 | -
MNXR55703_i: Melibiitol galactohydrolase | H2O + 1-O-β-D-glucopyranosyl-D-mannitol ⇌ D-glucitol + D-galactopyranose | intracellular | 3.2.1.22 | Calow_0333 or Calow_0927 or Calow_1700 or Calow_1763 | -
MNXR31508_i: 3-O-alpha-D-Galactosyl-1D-myo-inositol galactohydrolase | H2O + alpha-D-galactosyl-(1->3)-1D-myo-inositol ⇌ myo-inositol + D-galactopyranose | intracellular | 3.2.1.22 | Calow_0333 or Calow_0927 or Calow_1700 or Calow_1763 | -
MNXR59222_i: Galactan galactohydrolase | H2O + galactan ⇌ galactan + D-galactopyranose | intracellular | 3.2.1.23 | Calow_1643 | -
MNXR31035_i: melibiose galactohydrolase | melibiose + H2O ⇌ D-glucopyranose + D-galactopyranose | intracellular | 3.2.1.20, 3.2.1.22 | Calow_0333 or Calow_0927 or Calow_1700 or Calow_1763 | -
MNXR55928_i: sucrose glucohydrolase | sucrose + H2O ⇌ beta-D-fructofuranose + D-glucopyranose | intracellular | 3.2.1.10, 3.2.1.20, 3.2.1.26, 3.2.1.48 | Calow_0101 | -
MNXR59464_i: UTP:D-Tagatose 6-phosphate 1-phosphotransferase | 2 H(+) + D-tagatose 1,6-bisphosphate + UDP ⇌ UTP (3-) + D-tagatofuranose 6-phosphate(2-) | intracellular | 2.7.1.11 | Calow_1056 or Calow_1568 | -
MNXR4173_i: ATP:D-tagatose-6-phosphate 1-phosphotransferase | H(+) + D-tagatose 1,6-bisphosphate + ADP ⇌ ATP + D-tagatofuranose 6-phosphate(2-) | intracellular | 2.7.1.11, 2.7.1.144, 2.7.1.145, 2.7.1.56 | Calow_1056 or Calow_1568 or MetaCyc_GHVV_84_MONOMER | -
MNXR59463_i: CTP:D-Tagatose 6-phosphate 1-phosphotransferase | 2 H(+) + D-tagatose 1,6-bisphosphate + CDP ⇌ CTP(3-) + D-tagatofuranose 6-phosphate(2-) | intracellular | 2.7.1.11 | Calow_1056 or Calow_1568 | -
MNXR59465_i: ITP:D-Tagatose 6-phosphate 1-phosphotransferase | 2 H(+) + D-tagatose 1,6-bisphosphate + IDP ⇌ ITP(3-) + D-tagatofuranose 6-phosphate(2-) | intracellular | 2.7.1.11 | Calow_1056 or Calow_1568 | -
MNXR55526_i: D-Galactose 6-phosphate ketol-isomerase | D-tagatofuranose 6-phosphate(2-) ⇌ D-galactose 6-phosphate | intracellular | 5.3.1.26 | MetaCyc_GHVV_516_MONOMER | -
MNXR59466_i: Lactose 6-phosphate 6-phosphogalactohydrolase | H2O + lactose 6-phosphate ⇌ beta-D-glucose + D-galactose 6-phosphate | intracellular | 3.2.1.85 | MetaCyc_GHVV_303_MONOMER | -
MNXR5031_i: D-tagatose 1,6-bisphosphate D-glyceraldehyde-3-phosphate-lyase (glycerone-phosphate-forming) | D-tagatose 1,6-bisphosphate ⇌ D-glyceraldehyde 3-phosphate + glycerone phosphate | intracellular | 4.1.2.40 | MetaCyc_GHVV_2171_MONOMER | -
MNXR59797_i: N-acetyl-D-galactosamine 6-phosphate amidohydrolase | H2O + N-acetyl-D-galactosamine 6-phosphate ⇌ acetate + D-galactosamine 6-phosphate | intracellular | 3.5.1.25 | MetaCyc_GHVV_50_MONOMER | -